9838 (GEMsforTrophicLevels): Vitamin B6 metabolism
Organism: Camelus dromedarius
7 reactions and 6 genes.

reaction | equation | compartment | EC | gene rule | PMID
HMR_4064 | H2O + pyridoxal-phosphate -> Pi + pyridoxal | cytosol | 3.1.3.74 | LOC105091968 or NOL12 or PHOSPHO2 or KLHL23 | 1322411, 14522954
HMR_4065 | ATP + pyridoxal -> ADP + H+ + pyridoxal-phosphate | cytosol | 2.7.1.35 | PDXK | 6088736
HMR_8102 | H2O + O2 + pyridoxal -> 4-pyridoxate + H2O2 | cytosol | 1.2.3.1 | ENSCDRG00005009121 | -
HMR_4066 | ATP + pyridoxine -> ADP + H+ + pyridoxine-phosphate | cytosol | 2.7.1.35 | PDXK | 6088736
HMR_8725 | H2O + pyridoxine-phosphate -> Pi + pyridoxine | cytosol | 3.1.3.74 | LOC105091968 or PHOSPHO2 | -
HMR_4068 | ATP + pyridoxamine -> ADP + H+ + pyridoxamine-phosphate | cytosol | 2.7.1.35 | PDXK | 6088736
HMR_8724 | H2O + pyridoxamine-phosphate -> Pi + pyridoxamine | cytosol | 3.1.3.74 | LOC105091968 or PHOSPHO2 | -

Genes: LOC105091968, NOL12, PHOSPHO2, KLHL23, PDXK, ENSCDRG00005009121